Flavonoid biosynthesis

Organism: Triticum aestivum
Source: Plant Reactome R-TAE-1119531; GO: flavonoid biosynthetic process (GO:0009813)

Inferred computationally, by protein orthology, from the curated rice pathway; names of forms and residue numbers follow that pathway's proteins.

Part of: Secondary metabolism

Steps, following the curated links (steps without a link are placed after those that make their inputs):

Step 1: Naringenin-chalcone synthase
Equation: 4-coumaroyl-CoA + coumaroyl-CoA + 3 Mal-CoA -> apigenin + 3 CO2 + 4 CoA-SH
Compartment: cytosol
Enzyme or catalyst: chalcone synthase, naringenin-chalcone synthase activity (EC 2.3.1.74)
Where:
  Mal-CoA = malonyl-CoA(5-)
  CoA-SH = coenzyme A(4-)
  chalcone synthase = any of Homologues of chalcone synthase (LOC_OS11G32650.1), Homologues of chalcone synthase (LOC_OS07G11440.1)
  Homologues of chalcone synthase (LOC_OS11G32650.1) = any of TraesCS2D02G027800, LOC123190869, LOC123187050, LOC123048273, LOC123186993, LOC123051070, LOC123047543, TraesCS2D02G530600, LOC543104, LOC123051067, LOC100037528, TraesCS2B02G038600, LOC123184282, LOC123040104, LOC123047221
  Homologues of chalcone synthase (LOC_OS07G11440.1) = any of TraesCS1B02G040000, TraesCS1B02G040200, TraesCS1B02G040100, TraesCS1A02G032100, TraesCS1D02G033600, TraesCS1B02G040300, TraesCS1B02G040500, TraesCS1A02G032300, TraesCS1D02G033800, TraesCS1B02G041000
Leads to: step 2

Step 2: Chalcone isomerase
Equation: apigenin -> naringenin
Compartment: cytosol
Enzyme or catalyst: Homologues of chalcone isomerase (LOC_Os03g60509.1), chalcone isomerase activity (EC 5.5.1.6)
Where:
  naringenin = (S)-naringenin
  Homologues of chalcone isomerase (LOC_Os03g60509.1) = any of LOC123125981, LOC123113970, LOC123105650
Leads to: step 3

Step 3: Naringenin 3-dioxygenase
Equation: naringenin + O2 + 2OG -> CO2 + SUCCA + dihydrokaempferol
Compartment: cytosol
Enzyme or catalyst: Homologues of naringenin,2-oxoglutarate 3-dioxygenase (LOC_OS04G56700.1), flavanone 3-dioxygenase activity (EC 1.14.11.9)
Where:
  2OG = 2-oxoglutarate(2-)
  SUCCA = succinate(2-)
  Homologues of naringenin,2-oxoglutarate 3-dioxygenase (LOC_OS04G56700.1) = any of LOC100192198, LOC123042899, LOC123186261, LOC123042301

Step 4: 4-coumaroyl-CoA+coumaroyl-CoA+malonyl-CoA+NADPH->isoliquiritigenin+coenzyme A+CO2+NADP++H2O
Equation: 4-coumaroyl-CoA + coumaroyl-CoA + NADPH + 3 Mal-CoA + H+ -> isoliquiritigenin + 3 CO2 + NADP+ + H2O + 4 CoA-SH
Compartment: cytosol
Enzyme or catalyst: chalcone synthase, acyltransferase activity, transferring groups other than amino-acyl groups (EC 2.3.1)

Participating genes (32): LOC100037528, LOC100192198, LOC123040104, LOC123042301, LOC123042899, LOC123047221, LOC123047543, LOC123048273, LOC123051067, LOC123051070, LOC123105650, LOC123113970, LOC123125981, LOC123184282, LOC123186261, LOC123186993, LOC123187050, LOC123190869, LOC543104, TraesCS1A02G032100, TraesCS1A02G032300, TraesCS1B02G040000, TraesCS1B02G040100, TraesCS1B02G040200, TraesCS1B02G040300, TraesCS1B02G040500, TraesCS1B02G041000, TraesCS1D02G033600, TraesCS1D02G033800, TraesCS2B02G038600, TraesCS2D02G027800, TraesCS2D02G530600